Pathway: Aminoacyl-tRNA biosynthesis - Candidatus Protochlamydia naegleriophila
KEGG pathway pnl00970
Organism: Candidatus Protochlamydia naegleriophila (Prokaryotes > Bacteria > Chlamydiota > Protochlamydia)
The steps and any description are KEGG's general ones. This genome's genes are matched to them by orthology.
Class: Genetic Information Processing > Translation

Reactions:
* L-Asparaginyl-tRNA(Asn) => L-Aspartyl-tRNA(Asn). L-Asparaginyl-tRNA(Asn) + L-Glutamate + Orthophosphate + ADP <=> L-Aspartyl-tRNA(Asn) + L-Glutamine + ATP + H2O (R04212, EC 6.3.5.6). Catalysed by aspartyl-tRNA(Asn)/glutamyl-tRNA(Gln) amidotransferase subunit A: gatA (PNK_1522); aspartyl-tRNA(Asn)/glutamyl-tRNA(Gln) amidotransferase subunit B: gatB (PNK_1523); aspartyl-tRNA(Asn)/glutamyl-tRNA(Gln) amidotransferase subunit C: gatC (PNK_1521).
* Glutaminyl-tRNA => L-Glutamyl-tRNA(Gln). Glutaminyl-tRNA + L-Glutamate + Orthophosphate + ADP <=> L-Glutamyl-tRNA(Gln) + L-Glutamine + ATP + H2O (R03905, EC 6.3.5.7). Catalysed by aspartyl-tRNA(Asn)/glutamyl-tRNA(Gln) amidotransferase subunit A: gatA; aspartyl-tRNA(Asn)/glutamyl-tRNA(Gln) amidotransferase subunit B: gatB; aspartyl-tRNA(Asn)/glutamyl-tRNA(Gln) amidotransferase subunit C: gatC.
* L-Glutamate => L-Glutamyl-tRNA(Glu). tRNA(Glu) + L-Glutamate + ATP <=> L-Glutamyl-tRNA(Glu) + Diphosphate + AMP (R05578, EC 6.1.1.17). Catalysed by glutamyl-tRNA synthetase: gltX (PNK_0263).

Other genes on the map:
* PNK_0053: tRNA-Ala [K14218]
* PNK_1027: tRNA-Ala [K14218]
* PNK_1038: tRNA-Ala [K14218]
* PNK_0387: tRNA-Arg [K14219]
* PNK_0407: tRNA-Arg [K14219]
* PNK_0449: tRNA-Arg [K14219]
* PNK_2325: tRNA-Arg [K14219]
* PNK_0676: tRNA-Asn [K14220]
* PNK_1345: tRNA-Asp [K14221]
* PNK_p0115: tRNA-Asp [K14221]
* PNK_0612: tRNA-Cys [K14222]
* PNK_1578: tRNA-Gln [K14223]
* PNK_2247: tRNA-Glu [K14224]
* PNK_0361: tRNA-Gly [K14225]
* PNK_0362: tRNA-Gly [K14225]
* PNK_0363: tRNA-Gly [K14225]
* PNK_2254: tRNA-Gly [K14225]
* PNK_1889: tRNA-His [K14226]
* PNK_1028: tRNA-Ile [K14227]
* PNK_1039: tRNA-Ile [K14227]
* PNK_0389: tRNA-Leu [K14228]
* PNK_0457: tRNA-Leu [K14228]
* PNK_0472: tRNA-Leu [K14228]
* PNK_1465: tRNA-Leu [K14228]
* PNK_1934: tRNA-Leu [K14228]
* PNK_2246: tRNA-Lys [K14229]
* PNK_0983: tRNA-Met [K14230]
* PNK_0984: tRNA-Met [K14230]
* PNK_1842: tRNA-Met [K14230]
* PNK_0217: tRNA-Phe [K14231]
* PNK_0796: tRNA-Pro [K14232]
* PNK_2428: tRNA-Pro [K14232]
* PNK_1426: tRNA-Ser [K14233]
* PNK_2157: tRNA-Ser [K14233]
* PNK_2162: tRNA-Ser [K14233]
* PNK_1336: tRNA-Thr [K14234]
* PNK_1718: tRNA-Thr [K14234]
* PNK_2397: tRNA-Thr [K14234]
* PNK_p0116: tRNA-Thr [K14234]
* PNK_1716: tRNA-Trp [K14235]
* PNK_1335: tRNA-Tyr [K14236]
* PNK_1344: tRNA-Val [K14237]
* PNK_1485: tRNA-Val [K14237]
